A KEGG organism pathway
Organism: Haloarcula taiwanensis (Prokaryotes > Archaea > Methanobacteriota > Haloarcula)
Genes are placed on KEGG's reference pathway by orthology. The organism may not use every step.

Reactions:
L-Aspartate => 4-Phospho-L-aspartate. ATP + L-Aspartate <=> ADP + 4-Phospho-L-aspartate (R00480, EC 2.7.2.4). Catalysed by aspartate kinase: BVU17_14955.
Pyruvate + L-Aspartate 4-semialdehyde => (2S,4S)-4-Hydroxy-2,3,4,5-tetrahydrodipicolinate. L-Aspartate 4-semialdehyde + Pyruvate <=> (2S,4S)-4-Hydroxy-2,3,4,5-tetrahydrodipicolinate + H2O (R10147, EC 4.3.3.7). Catalysed by 4-hydroxy-tetrahydrodipicolinate synthase: BVU17_04640, BVU17_07700.
(2S,4S)-4-Hydroxy-2,3,4,5-tetrahydrodipicolinate => 2,3,4,5-Tetrahydrodipicolinate. 2,3,4,5-Tetrahydrodipicolinate + NAD+ + H2O <=> (2S,4S)-4-Hydroxy-2,3,4,5-tetrahydrodipicolinate + NADH + H+ (R04198, EC 1.17.1.8). Catalysed by 4-hydroxy-tetrahydrodipicolinate reductase: BVU17_04635.
(2S,4S)-4-Hydroxy-2,3,4,5-tetrahydrodipicolinate => 2,3,4,5-Tetrahydrodipicolinate. 2,3,4,5-Tetrahydrodipicolinate + NADP+ + H2O <=> (2S,4S)-4-Hydroxy-2,3,4,5-tetrahydrodipicolinate + NADPH + H+ (R04199, EC 1.17.1.8). Catalysed by 4-hydroxy-tetrahydrodipicolinate reductase: BVU17_04635.

Other genes on the map:
BVU17_05350: aspartate-semialdehyde dehydrogenase [K00133; EC 1.2.1.11]

The pathway described above: Monobactam biosynthesis - Haloarcula taiwanensis
KEGG pathway hta00261
Class: Metabolism > Biosynthesis of other secondary metabolites

Monobactams are beta-lactam antibiotics containing a monocyclic beta-lactam nucleus, which is structurally different from penicillin and cephalosporin core structures with another fused ring. This diagram shows biosynthesis of nocardicin A, a naturally occurring monobactam, via the pentapeptide formed by condensation of L-4-hydroxyphenylglycine (L-pHPG), L-arginine and L-serine. Other naturally occurring monobactams are also shown but the biosynthetic pathway is not yet fully characterized. Sulfazecin and other 3-aminomonobactamic acid derivatives are derived from serine or threonine, and tabtoxinine-beta-lactam is a phytotoxin. Aztreonam, a synthetic monobactam originally isolated as SQ 26,180 from Chromobacterium violaceum, is the first clinically used monobactam.
